MapMan bin: Enzyme classification > EC_5 isomerases > EC_5.3 intramolecular oxidoreductase
Species: Physcomitrium patens
Database: MapMan bin assignment (PLAZA 5.0)
Identifier: 50.5.3
Parent bin: Enzyme classification > EC_5 isomerases

Genes assigned to this bin (5):
- LOC112284693 (uncharacterized LOC112284693)
- LOC112272703 (uncharacterized LOC112272703)
- Pp3c12_19570
- Pp3c24_20190
- LOC112283952 (xylose isomerase)
